Clusters of the STRING functional association network
Organism: Oryza barthii
Each line gives the genes, then the name.

A0A0D3FRV8, A0A0D3FRY8, A0A0D3GQE3, A0A0D3GT15, A0A0D3H7H4 -> Mixed, incl. Large ribosomal RNA subunit accumulation protein YceD, and Domain of unknown function DUF3778
A0A0D3EIQ7, A0A0D3EJQ3, A0A0D3EL64, A0A0D3EPC6, A0A0D3ESZ9, A0A0D3ET91, A0A0D3ETH1, A0A0D3F513, A0A0D3F724, A0A0D3F8Z7, A0A0D3FAK0, A0A0D3FC05, A0A0D3FGX1, A0A0D3FHU3, A0A0D3FIF2, A0A0D3FJ79, A0A0D3FNQ3, A0A0D3FNU7, A0A0D3FPN2, A0A0D3FXB5, A0A0D3G034, A0A0D3G660, A0A0D3G714, A0A0D3GAC2, A0A0D3GAU5, A0A0D3GD05, A0A0D3GHA3, A0A0D3GIE6, A0A0D3GJW8, A0A0D3GN46, A0A0D3GPP3, A0A0D3GPQ3, A0A0D3GQ79, A0A0D3GR90, A0A0D3GUZ1, A0A0D3GUZ8, A0A0D3GY91, A0A0D3GYB9, A0A0D3GZG7, A0A0D3GZV1, A0A0D3H5P6, A0A0D3H9A6, A0A0D3HBR4, A0A0D3HDP5, A0A0D3HDP6, A0A0D3HEB8, A0A0D3HHJ0, A0A0D3HKP8, A0A0D3HKP9, A0A0D3HM93, A0A0D3HM94, A0A0D3HM95, A0A0D3HMT6, A0A0D3HQR7, A0A0D3HR25, A0A0D3HUW7, A0A0D3HVL4 -> Mostly uncharacterized, incl. Collagen formation, and Gemin2/Brr1
A0A0D3EIQ7, A0A0D3EL64, A0A0D3ESZ9, A0A0D3ETH1, A0A0D3F8Z7, A0A0D3FAK0, A0A0D3FGX1, A0A0D3FJ79, A0A0D3FNQ3, A0A0D3FNU7, A0A0D3FPN2, A0A0D3G660, A0A0D3G714, A0A0D3GAC2, A0A0D3GAU5, A0A0D3GD05, A0A0D3GHA3, A0A0D3GIE6, A0A0D3GN46, A0A0D3GPQ3, A0A0D3GQ79, A0A0D3GR90, A0A0D3GUZ1, A0A0D3GUZ8, A0A0D3GY91, A0A0D3GYB9, A0A0D3GZG7, A0A0D3GZV1, A0A0D3H5P6, A0A0D3H9A6, A0A0D3HBR4, A0A0D3HDP5, A0A0D3HDP6, A0A0D3HHJ0, A0A0D3HMT6, A0A0D3HQR7, A0A0D3HUW7, A0A0D3HVL4 -> Mostly uncharacterized, incl. Transcription repressor OFP17, and AWPM-19-like
A0A0D3EL64, A0A0D3ESZ9, A0A0D3ETH1, A0A0D3F8Z7, A0A0D3FAK0, A0A0D3FJ79, A0A0D3FNQ3, A0A0D3FNU7, A0A0D3FPN2, A0A0D3G660, A0A0D3G714, A0A0D3GAC2, A0A0D3GD05, A0A0D3GHA3, A0A0D3GIE6, A0A0D3GN46, A0A0D3GQ79, A0A0D3GR90, A0A0D3GUZ1, A0A0D3GUZ8, A0A0D3GY91, A0A0D3GYB9, A0A0D3GZG7, A0A0D3GZV1, A0A0D3H9A6, A0A0D3HDP5, A0A0D3HDP6, A0A0D3HHJ0, A0A0D3HMT6, A0A0D3HQR7, A0A0D3HUW7, A0A0D3HVL4 -> Mostly uncharacterized, incl. Transcription repressor OFP17, and AWPM-19-like
A0A0D3EL64, A0A0D3ESZ9, A0A0D3ETH1, A0A0D3FAK0, A0A0D3FNQ3, A0A0D3FPN2, A0A0D3G660, A0A0D3G714, A0A0D3GAC2, A0A0D3GD05, A0A0D3GHA3, A0A0D3GIE6, A0A0D3GN46, A0A0D3GQ79, A0A0D3GR90, A0A0D3GUZ1, A0A0D3GYB9, A0A0D3GZG7, A0A0D3H9A6, A0A0D3HDP5, A0A0D3HDP6, A0A0D3HHJ0, A0A0D3HMT6, A0A0D3HQR7, A0A0D3HUW7, A0A0D3HVL4 -> Mostly uncharacterized, incl. Transcription repressor OFP17, and AWPM-19-like
A0A0D3EL64, A0A0D3ETH1, A0A0D3FNQ3, A0A0D3G660, A0A0D3GHA3, A0A0D3GN46, A0A0D3GQ79, A0A0D3GR90, A0A0D3GUZ1, A0A0D3GYB9, A0A0D3GZG7, A0A0D3H9A6, A0A0D3HDP5, A0A0D3HDP6, A0A0D3HUW7, A0A0D3HVL4 -> Mostly uncharacterized, incl. Transcription repressor OFP17, and Late embryogenesis abundant protein
A0A0D3ETH1, A0A0D3FNQ3, A0A0D3G660, A0A0D3GHA3, A0A0D3GQ79, A0A0D3GR90, A0A0D3GUZ1, A0A0D3HDP6, A0A0D3HUW7, A0A0D3HVL4 -> Mixed, incl. Transcription repressor OFP17, and Late embryogenesis abundant protein
A0A0D3ETH1, A0A0D3FNQ3, A0A0D3GHA3, A0A0D3GUZ1, A0A0D3HVL4 -> Mixed, incl. Transcription repressor OFP17, and Metabolism of amine-derived hormones
A0A0D3G660, A0A0D3GQ79, A0A0D3GR90, A0A0D3HDP6, A0A0D3HUW7 -> Mixed, incl. Transcription repressor OFP17, and Late embryogenesis abundant protein
A0A0D3ESZ9, A0A0D3FAK0, A0A0D3FPN2, A0A0D3GD05, A0A0D3GIE6, A0A0D3HHJ0, A0A0D3HMT6, A0A0D3HQR7 -> Mixed, incl. Protein of unknown function DUF936, plant, and Haem oxygenase HugZ-like superfamily
A0A0D3EZQ1, A0A0D3F0W7, A0A0D3F7M1, A0A0D3FHU7, A0A0D3HBA0 -> Mixed, incl. EGF-type aspartate/asparagine hydroxylation site, and Protein kinase
A0A0D3EJQ3, A0A0D3EPC6, A0A0D3ET91, A0A0D3F513, A0A0D3F724, A0A0D3FC05, A0A0D3FHU3, A0A0D3FIF2, A0A0D3FXB5, A0A0D3G034, A0A0D3GJW8, A0A0D3GPP3, A0A0D3HEB8, A0A0D3HKP8, A0A0D3HKP9, A0A0D3HM93, A0A0D3HM94, A0A0D3HM95, A0A0D3HR25 -> Mixed, incl. Gemin2/Brr1, and Collagen formation
A0A0D3EJQ3, A0A0D3EPC6, A0A0D3ET91, A0A0D3F724, A0A0D3FC05, A0A0D3FXB5, A0A0D3G034, A0A0D3GJW8, A0A0D3HEB8, A0A0D3HKP8, A0A0D3HKP9, A0A0D3HM93, A0A0D3HM94, A0A0D3HM95 -> Mixed, incl. Gemin2/Brr1, and Collagen formation
A0A0D3F724, A0A0D3HEB8, A0A0D3HKP8, A0A0D3HM93, A0A0D3HM94 -> Mixed, incl. Gemin2/Brr1, and Folic acid binding
A0A0D3EPC6, A0A0D3ET91, A0A0D3FC05, A0A0D3G034, A0A0D3GJW8, A0A0D3HM95 -> Mixed, incl. Domain of unknown function (DUF4800), and Collagen formation
A0A0D3F513, A0A0D3FHU3, A0A0D3FIF2, A0A0D3GPP3, A0A0D3HR25 -> Mixed, incl. Pollen exine formation, and Neprosin
A0A0D3EKZ1, A0A0D3ELN7, A0A0D3ELP0, A0A0D3ELP5, A0A0D3ELP6, A0A0D3EQG1, A0A0D3F335, A0A0D3F3Y2, A0A0D3F415, A0A0D3F6K8, A0A0D3F6W4, A0A0D3F710, A0A0D3FBA0, A0A0D3FBK9, A0A0D3FCM7, A0A0D3FCV5, A0A0D3FE90, A0A0D3FLW8, A0A0D3FLX4, A0A0D3FNR7, A0A0D3FPW6, A0A0D3FWR2, A0A0D3FZZ2, A0A0D3G092, A0A0D3G1X6, A0A0D3G5B2, A0A0D3G5G3, A0A0D3G615, A0A0D3G657, A0A0D3G772, A0A0D3G952, A0A0D3GBT1, A0A0D3GCJ4, A0A0D3GHH5, A0A0D3GMR1, A0A0D3H026, A0A0D3H0Q1, A0A0D3H3Q7, A0A0D3H6W2, A0A0D3HAP7, A0A0D3HAQ1, A0A0D3HAT8, A0A0D3HAZ1, A0A0D3HDL0, A0A0D3HDL2, A0A0D3HDR6, A0A0D3HDS6, A0A0D3HDS7, A0A0D3HDT2, A0A0D3HGI2, A0A0D3HH40, A0A0D3HJZ9, A0A0D3HSC5, A0A0D3HUM0, A0A0D3HUP6 -> CCR4-NOT complex
A0A0D3EKZ1, A0A0D3ELN7, A0A0D3ELP0, A0A0D3ELP5, A0A0D3ELP6, A0A0D3EQG1, A0A0D3F335, A0A0D3F3Y2, A0A0D3F415, A0A0D3F6K8, A0A0D3F6W4, A0A0D3F710, A0A0D3FBA0, A0A0D3FBK9, A0A0D3FCM7, A0A0D3FCV5, A0A0D3FE90, A0A0D3FLW8, A0A0D3FLX4, A0A0D3FNR7, A0A0D3FPW6, A0A0D3FWR2, A0A0D3G092, A0A0D3G1X6, A0A0D3G5B2, A0A0D3G5G3, A0A0D3G615, A0A0D3G772, A0A0D3G952, A0A0D3GBT1, A0A0D3GCJ4, A0A0D3GHH5, A0A0D3GMR1, A0A0D3H026, A0A0D3H0Q1, A0A0D3H3Q7, A0A0D3H6W2, A0A0D3HAP7, A0A0D3HAQ1, A0A0D3HAT8, A0A0D3HDL0, A0A0D3HDL2, A0A0D3HDR6, A0A0D3HDS6, A0A0D3HDS7, A0A0D3HDT2, A0A0D3HGI2, A0A0D3HH40, A0A0D3HJZ9, A0A0D3HSC5 -> CCR4-NOT complex
A0A0D3EKZ1, A0A0D3ELN7, A0A0D3ELP0, A0A0D3EQG1, A0A0D3F335, A0A0D3F3Y2, A0A0D3F415, A0A0D3F6K8, A0A0D3F6W4, A0A0D3F710, A0A0D3FBA0, A0A0D3FBK9, A0A0D3FCM7, A0A0D3FE90, A0A0D3FLW8, A0A0D3FLX4, A0A0D3FNR7, A0A0D3FPW6, A0A0D3FWR2, A0A0D3G092, A0A0D3G1X6, A0A0D3G5B2, A0A0D3G5G3, A0A0D3G615, A0A0D3G772, A0A0D3G952, A0A0D3GBT1, A0A0D3GCJ4, A0A0D3GHH5, A0A0D3GMR1, A0A0D3H0Q1, A0A0D3H3Q7, A0A0D3H6W2, A0A0D3HAQ1, A0A0D3HAT8, A0A0D3HDL0, A0A0D3HDL2, A0A0D3HDR6, A0A0D3HDS6, A0A0D3HDS7, A0A0D3HDT2, A0A0D3HGI2, A0A0D3HH40, A0A0D3HJZ9, A0A0D3HSC5 -> CCR4-NOT complex
A0A0D3EKZ1, A0A0D3F335, A0A0D3F3Y2, A0A0D3F415, A0A0D3F6K8, A0A0D3F6W4, A0A0D3F710, A0A0D3FBA0, A0A0D3FBK9, A0A0D3FCM7, A0A0D3FE90, A0A0D3FLW8, A0A0D3FLX4, A0A0D3FNR7, A0A0D3FPW6, A0A0D3FWR2, A0A0D3G092, A0A0D3G1X6, A0A0D3G5G3, A0A0D3G772, A0A0D3G952, A0A0D3GBT1, A0A0D3GCJ4, A0A0D3GHH5, A0A0D3GMR1, A0A0D3H0Q1, A0A0D3H3Q7, A0A0D3H6W2, A0A0D3HAQ1, A0A0D3HAT8, A0A0D3HDL0, A0A0D3HDL2, A0A0D3HDR6, A0A0D3HDS6, A0A0D3HDS7, A0A0D3HDT2, A0A0D3HGI2, A0A0D3HH40, A0A0D3HJZ9, A0A0D3HSC5 -> CCR4-NOT complex
A0A0D3EKZ1, A0A0D3F3Y2, A0A0D3F415, A0A0D3F6K8, A0A0D3F6W4, A0A0D3F710, A0A0D3FBA0, A0A0D3FBK9, A0A0D3FCM7, A0A0D3FE90, A0A0D3FLW8, A0A0D3FLX4, A0A0D3FNR7, A0A0D3FPW6, A0A0D3FWR2, A0A0D3G092, A0A0D3G1X6, A0A0D3G5G3, A0A0D3G772, A0A0D3G952, A0A0D3GBT1, A0A0D3GCJ4, A0A0D3GHH5, A0A0D3GMR1, A0A0D3H0Q1, A0A0D3H3Q7, A0A0D3H6W2, A0A0D3HAQ1, A0A0D3HAT8, A0A0D3HDL0, A0A0D3HDL2, A0A0D3HGI2, A0A0D3HH40, A0A0D3HJZ9, A0A0D3HSC5 -> CCR4-NOT complex
A0A0D3EKZ1, A0A0D3F3Y2, A0A0D3F415, A0A0D3F6K8, A0A0D3F6W4, A0A0D3F710, A0A0D3FBA0, A0A0D3FBK9, A0A0D3FCM7, A0A0D3FE90, A0A0D3FLW8, A0A0D3FLX4, A0A0D3FNR7, A0A0D3FPW6, A0A0D3FWR2, A0A0D3G092, A0A0D3G1X6, A0A0D3G5G3, A0A0D3G772, A0A0D3G952, A0A0D3GCJ4, A0A0D3GHH5, A0A0D3GMR1, A0A0D3H3Q7, A0A0D3HDL0, A0A0D3HDL2, A0A0D3HGI2, A0A0D3HH40, A0A0D3HJZ9, A0A0D3HSC5 -> CCR4-NOT complex
A0A0D3EKZ1, A0A0D3F3Y2, A0A0D3F415, A0A0D3F6K8, A0A0D3F6W4, A0A0D3F710, A0A0D3FBA0, A0A0D3FCM7, A0A0D3FE90, A0A0D3FLW8, A0A0D3FLX4, A0A0D3FNR7, A0A0D3FPW6, A0A0D3FWR2, A0A0D3G092, A0A0D3G5G3, A0A0D3G772, A0A0D3G952, A0A0D3H3Q7, A0A0D3HDL0, A0A0D3HDL2, A0A0D3HGI2, A0A0D3HH40, A0A0D3HJZ9, A0A0D3HSC5 -> CCR4-NOT complex
A0A0D3F3Y2, A0A0D3F710, A0A0D3FBA0, A0A0D3FCM7, A0A0D3FE90, A0A0D3FLW8, A0A0D3FLX4, A0A0D3FNR7, A0A0D3FPW6, A0A0D3FWR2, A0A0D3G5G3, A0A0D3G952, A0A0D3H3Q7, A0A0D3HDL0, A0A0D3HGI2, A0A0D3HH40, A0A0D3HJZ9 -> CCR4-NOT complex
A0A0D3EJW1, A0A0D3EJX3, A0A0D3EKB7, A0A0D3F0Q9, A0A0D3F0V9, A0A0D3F0W1, A0A0D3F0W9, A0A0D3F0X3, A0A0D3F134, A0A0D3F2D5, A0A0D3F3I1, A0A0D3F3L4, A0A0D3F732, A0A0D3F763, A0A0D3F7G9, A0A0D3FCB7, A0A0D3FFC6, A0A0D3FJI8, A0A0D3FLK3, A0A0D3FS30, A0A0D3FT71, A0A0D3FX19, A0A0D3FZV5, A0A0D3GBC8, A0A0D3GCK8, A0A0D3GF93, A0A0D3GHT8, A0A0D3GHT9, A0A0D3GHU1, A0A0D3GHU2, A0A0D3GI56, A0A0D3GSJ9, A0A0D3GXY1, A0A0D3H222, A0A0D3H4X9, A0A0D3H5B5, A0A0D3H5B8, A0A0D3HAN9, A0A0D3HAW3, A0A0D3HBF8, A0A0D3HEB7, A0A0D3HJ74, A0A0D3HJ75, A0A0D3HJI0, A0A0D3HN31, A0A0D3HN55, A0A0D3HN58, A0A0D3HNU6, A0A0D3HPI6, A0A0D3HPI8, A0A0D3HQV2, A0A0D3HS33, A0A0D3HSK1 -> Leucine-rich repeat
A0A0D3FBA0, A0A0D3FLW8, A0A0D3FWR2, A0A0D3G952, A0A0D3HGI2 -> Not2/Not3/Not5, and CCR4-Not complex component, Not1
A0A0D3EJW1, A0A0D3EJX3, A0A0D3EKB7, A0A0D3F0Q9, A0A0D3F0V9, A0A0D3F0W1, A0A0D3F0W9, A0A0D3F0X3, A0A0D3F134, A0A0D3F3I1, A0A0D3F732, A0A0D3F763, A0A0D3F7G9, A0A0D3FCB7, A0A0D3FFC6, A0A0D3FJI8, A0A0D3FLK3, A0A0D3FS30, A0A0D3FT71, A0A0D3FX19, A0A0D3FZV5, A0A0D3GBC8, A0A0D3GCK8, A0A0D3GF93, A0A0D3GHT8, A0A0D3GHT9, A0A0D3GHU1, A0A0D3GHU2, A0A0D3GI56, A0A0D3GSJ9, A0A0D3GXY1, A0A0D3H222, A0A0D3H4X9, A0A0D3H5B8, A0A0D3HAN9, A0A0D3HAW3, A0A0D3HBF8, A0A0D3HEB7, A0A0D3HJ74, A0A0D3HJ75, A0A0D3HJI0, A0A0D3HN55, A0A0D3HN58, A0A0D3HNU6, A0A0D3HPI6, A0A0D3HPI8, A0A0D3HS33, A0A0D3HSK1 -> Leucine-rich repeats, typical (most populated) subfamily, and Leucine rich repeat N-terminal domain
A0A0D3F3Y2, A0A0D3F710, A0A0D3FCM7, A0A0D3FLX4, A0A0D3FNR7, A0A0D3H3Q7, A0A0D3HH40 -> Mixed, incl. Not2/Not3/Not5, and CCR4-Not complex component, Not1
A0A0D3EJW1, A0A0D3EJX3, A0A0D3EKB7, A0A0D3F0Q9, A0A0D3F0V9, A0A0D3F0W1, A0A0D3F0W9, A0A0D3F0X3, A0A0D3F134, A0A0D3F3I1, A0A0D3F732, A0A0D3FCB7, A0A0D3FFC6, A0A0D3FJI8, A0A0D3FLK3, A0A0D3FS30, A0A0D3FT71, A0A0D3FX19, A0A0D3FZV5, A0A0D3GBC8, A0A0D3GCK8, A0A0D3GF93, A0A0D3GHT8, A0A0D3GHT9, A0A0D3GHU1, A0A0D3GHU2, A0A0D3GI56, A0A0D3GSJ9, A0A0D3GXY1, A0A0D3H222, A0A0D3H4X9, A0A0D3H5B8, A0A0D3HAW3, A0A0D3HBF8, A0A0D3HEB7, A0A0D3HJ75, A0A0D3HJI0, A0A0D3HN58, A0A0D3HPI6, A0A0D3HPI8, A0A0D3HS33, A0A0D3HSK1 -> Mixed, incl. Leucine-rich repeats, typical (most populated) subfamily, and Leucine Rich Repeat
A0A0D3EJW1, A0A0D3EJX3, A0A0D3EKB7, A0A0D3F0W1, A0A0D3F0W9, A0A0D3F0X3, A0A0D3F732, A0A0D3FCB7, A0A0D3FFC6, A0A0D3FJI8, A0A0D3FLK3, A0A0D3FS30, A0A0D3FT71, A0A0D3FX19, A0A0D3FZV5, A0A0D3GBC8, A0A0D3GCK8, A0A0D3GF93, A0A0D3GHT8, A0A0D3GHT9, A0A0D3GHU1, A0A0D3GHU2, A0A0D3GSJ9, A0A0D3GXY1, A0A0D3H222, A0A0D3H5B8, A0A0D3HEB7, A0A0D3HJI0, A0A0D3HN58, A0A0D3HPI6, A0A0D3HPI8, A0A0D3HS33, A0A0D3HSK1 -> Mixed, incl. Leucine-rich repeats, typical (most populated) subfamily, and Receptor-like protein 23-like
A0A0D3EJW1, A0A0D3EJX3, A0A0D3EKB7, A0A0D3F0W9, A0A0D3F732, A0A0D3FCB7, A0A0D3FFC6, A0A0D3FJI8, A0A0D3FLK3, A0A0D3FS30, A0A0D3FT71, A0A0D3FX19, A0A0D3GF93, A0A0D3GHT8, A0A0D3GHT9, A0A0D3GHU1, A0A0D3GSJ9, A0A0D3H222, A0A0D3H5B8, A0A0D3HN58, A0A0D3HPI8, A0A0D3HS33, A0A0D3HSK1 -> Mixed, incl. Leucine-rich repeats, typical (most populated) subfamily, and Receptor-like protein 23-like
A0A0D3ELY0, A0A0D3ELY5, A0A0D3ERS5, A0A0D3F1X8, A0A0D3F5Q8, A0A0D3F659, A0A0D3F9V8, A0A0D3FHG3, A0A0D3FHS7, A0A0D3FI15, A0A0D3FQL0, A0A0D3FR38, A0A0D3FTJ1, A0A0D3FVD1, A0A0D3FYB3, A0A0D3G1C4, A0A0D3G4F1, A0A0D3G7L4, A0A0D3G9L9, A0A0D3GB54, A0A0D3GEZ9, A0A0D3GFP2, A0A0D3GH06, A0A0D3GIP6, A0A0D3GL56, A0A0D3GM32, A0A0D3GP65, A0A0D3GZ75, A0A0D3GZN2, A0A0D3GZN3, A0A0D3GZT2, A0A0D3H1M9, A0A0D3H429, A0A0D3HBV0, A0A0D3HFD8, A0A0D3HHK0, A0A0D3HID9, A0A0D3HJ47, A0A0D3HLQ6, A0A0D3HMJ8, A0A0D3HQR9, A0A0D3HQS5, A0A0D3HQX3, A0A0D3HRM3, A0A0D3HTK7 -> Regulation of mRNA stability by proteins that bind AU-rich elements, and mRNA decay by 5 to 3 exoribonuclease
A0A0D3ELY5, A0A0D3ERS5, A0A0D3F1X8, A0A0D3F5Q8, A0A0D3F659, A0A0D3F9V8, A0A0D3FHG3, A0A0D3FHS7, A0A0D3FR38, A0A0D3FTJ1, A0A0D3FVD1, A0A0D3FYB3, A0A0D3G1C4, A0A0D3G4F1, A0A0D3G9L9, A0A0D3GEZ9, A0A0D3GFP2, A0A0D3GH06, A0A0D3GL56, A0A0D3GM32, A0A0D3GP65, A0A0D3GZ75, A0A0D3GZN2, A0A0D3GZN3, A0A0D3H1M9, A0A0D3H429, A0A0D3HFD8, A0A0D3HHK0, A0A0D3HID9, A0A0D3HJ47, A0A0D3HMJ8, A0A0D3HQR9, A0A0D3HQS5, A0A0D3HQX3, A0A0D3HRM3 -> Mixed, incl. mRNA decay by 5 to 3 exoribonuclease, and RNA-binding protein ZFP36-like
A0A0D3ELY5, A0A0D3ERS5, A0A0D3F1X8, A0A0D3F5Q8, A0A0D3F659, A0A0D3F9V8, A0A0D3FHG3, A0A0D3FHS7, A0A0D3FR38, A0A0D3FTJ1, A0A0D3FVD1, A0A0D3FYB3, A0A0D3G1C4, A0A0D3GEZ9, A0A0D3GFP2, A0A0D3GH06, A0A0D3GM32, A0A0D3GP65, A0A0D3GZ75, A0A0D3GZN2, A0A0D3GZN3, A0A0D3H1M9, A0A0D3H429, A0A0D3HFD8, A0A0D3HID9, A0A0D3HJ47, A0A0D3HMJ8, A0A0D3HQS5, A0A0D3HQX3, A0A0D3HRM3 -> Mixed, incl. mRNA decay by 5 to 3 exoribonuclease, and RNA-binding protein ZFP36-like
A0A0D3EJW1, A0A0D3EKB7, A0A0D3F0W9, A0A0D3F732, A0A0D3FFC6, A0A0D3FX19, A0A0D3GF93, A0A0D3GHT8, A0A0D3GHU1, A0A0D3GSJ9, A0A0D3H222, A0A0D3HPI8, A0A0D3HSK1 -> Mixed, incl. Leucine-rich repeats, typical (most populated) subfamily, and Receptor-like protein 23-like
A0A0D3F5Q8, A0A0D3F659, A0A0D3F9V8, A0A0D3FHG3, A0A0D3FHS7, A0A0D3FR38, A0A0D3FTJ1, A0A0D3FVD1, A0A0D3FYB3, A0A0D3GEZ9, A0A0D3GFP2, A0A0D3GH06, A0A0D3GM32, A0A0D3GP65, A0A0D3GZ75, A0A0D3GZN3, A0A0D3H1M9, A0A0D3H429, A0A0D3HFD8, A0A0D3HID9, A0A0D3HJ47, A0A0D3HMJ8, A0A0D3HQX3, A0A0D3HRM3 -> Mixed, incl. mRNA decay by 5 to 3 exoribonuclease, and Diphosphoinositol polyphosphate phosphohydrolase-like, NUDIX domain
A0A0D3F5Q8, A0A0D3F9V8, A0A0D3FHS7, A0A0D3FR38, A0A0D3FVD1, A0A0D3FYB3, A0A0D3GEZ9, A0A0D3GFP2, A0A0D3GH06, A0A0D3GP65, A0A0D3GZ75, A0A0D3H429, A0A0D3HFD8, A0A0D3HID9, A0A0D3HJ47, A0A0D3HMJ8, A0A0D3HRM3 -> mRNA decay by 5 to 3 exoribonuclease, and Diphosphoinositol polyphosphate phosphohydrolase-like, NUDIX domain
A0A0D3F9V8, A0A0D3FHS7, A0A0D3FR38, A0A0D3FYB3, A0A0D3GFP2, A0A0D3GH06, A0A0D3GP65, A0A0D3GZ75, A0A0D3H429, A0A0D3HFD8, A0A0D3HID9, A0A0D3HRM3 -> mRNA decay by 5 to 3 exoribonuclease, and D-aminoacyl-tRNA deacylase
A0A0D3EKB7, A0A0D3F0W9, A0A0D3F732, A0A0D3FFC6, A0A0D3GF93, A0A0D3GHU1, A0A0D3HSK1 -> Mixed, incl. Structural constituent of cell wall, and Leucine-rich repeats, typical (most populated) subfamily
A0A0D3F9V8, A0A0D3H429, A0A0D3HFD8, A0A0D3HID9, A0A0D3HRM3 -> Dcp1-like decapping family, and D-aminoacyl-tRNA deacylase
